Organism: Asaccharospora irregularis DSM 2635. Proteins placed by automatic annotation (unreviewed entries).

Sub-pathway: FAD from FMN
Step 1 of 1: FAD synthase (EC 2.7.7.2); riboflavin kinase (EC 2.7.1.26). Genes: SAMN04488530_11067 (A0A1M5NHX5)
  FMN + ATP + H(+) = FAD + diphosphate [RHEA:17237]
  riboflavin + ATP = FMN + ADP + H(+) [RHEA:14357]

Pathway: FAD biosynthesis (cofactor biosynthesis) in Asaccharospora irregularis DSM 2635.
